Naphthalene degradation - Chelativorans sp. AA-79
KEGG pathway chea00626
Organism: Chelativorans sp. AA-79 (Prokaryotes > Bacteria > Alphaproteobacteria > Chelativorans)
Genes are placed on KEGG's reference pathway by orthology. The organism may not use every step.
Class: Metabolism > Xenobiotics biodegradation and metabolism

## Reactions
  1-Hydroxymethylnaphthalene => 1-Naphthaldehyde. 1-Hydroxymethylnaphthalene + NAD+ <=> 1-Naphthaldehyde + NADH + H+ (R06917, EC 1.1.1.1). Catalysed by alcohol dehydrogenase: PVE73_11195; S-(hydroxymethyl)glutathione dehydrogenase / alcohol dehydrogenase: PVE73_05620.
  (2-Naphthyl)methanol => 2-Naphthaldehyde. (2-Naphthyl)methanol + NAD+ <=> 2-Naphthaldehyde + NADH + H+ (R06927, EC 1.1.1.1). Catalysed by alcohol dehydrogenase: PVE73_11195; S-(hydroxymethyl)glutathione dehydrogenase / alcohol dehydrogenase: PVE73_05620.
